(R)-pantothenate biosynthesis in Aquisalibacillus elongatus

Class: Cofactor biosynthesis. Proteins placed by automatic annotation (unreviewed entries).

Sub-pathway: (R)-pantoate from 3-methyl-2-oxobutanoate
Step 1 of 2: 3-methyl-2-oxobutanoate hydroxymethyltransferase (EC 2.1.2.11). Genes: panB (EDC24_0673, A0A3N5BG71)
  (6R)-5,10-methylene-5,6,7,8-tetrahydrofolate + 3-methyl-2-oxobutanoate + H2O = 2-dehydropantoate + (6S)-5,6,7,8-tetrahydrofolate [RHEA:11824]
Step 2 of 2: 2-dehydropantoate 2-reductase (EC 1.1.1.169). Genes: EDC24_1421 (A0A3N5BWU5), EDC24_0979 (A0A3N5CFH9)
  (R)-pantoate + NADP(+) = 2-dehydropantoate + NADPH + H(+) [RHEA:16233]

Sub-pathway: beta-alanine from L-aspartate
Step 1 of 1: aspartate 1-decarboxylase (EC 4.1.1.11). Genes: panD (EDC24_1434, A0A3N5BBB6), panD (EDC24_0675, A0A3N5CEU9)
  L-aspartate + H(+) = beta-alanine + CO2 [RHEA:19497]

Sub-pathway: (R)-pantothenate from (R)-pantoate and beta-alanine
Step 1 of 1: pantoate--beta-alanine ligase (AMP-forming) (EC 6.3.2.1). Genes: panC (EDC24_0674, A0A3N5BKJ9)
  (R)-pantoate + beta-alanine + ATP = (R)-pantothenate + AMP + diphosphate + H(+) [RHEA:10912]
